A KEGG organism pathway
Organism: Microbacterium proteolyticum (Prokaryotes > Bacteria > Actinomycetota > Microbacterium)
Derived from the reference map by orthology, which does not show that the pathway is active here.
Only part of this genome's gene assignments is listed here.

## Genes
* rnc (AB0870_09430): ribonuclease III [K03685; EC 3.1.26.3]
* orn (AB0870_09120): oligoribonuclease [K13288; EC 3.1.-.-]

This pathway is Ribosome biogenesis in eukaryotes - Microbacterium proteolyticum.
KEGG pathway mprl03008
Class: Genetic Information Processing > Translation
